(S)-3-hydroxy-3-methylglutaryl-CoA degradation in Polytolypa hystricis UAMH7299

Class: Metabolic intermediate metabolism. Proteins placed by automatic annotation (unreviewed entries).

Sub-pathway: acetoacetate from (S)-3-hydroxy-3-methylglutaryl-CoA
Step 1 of 1: hydroxymethylglutaryl-CoA lyase (EC 4.1.3.4). Genes: AJ80_02432 (A0A2B7YRH4)
  (3S)-3-hydroxy-3-methylglutaryl-CoA = acetoacetate + acetyl-CoA [RHEA:24404]
